EMBL GEMs Rathayibacter toxicus WAC3373: Sulfur metabolism
Organism: Rathayibacter toxicus WAC3373
3 reactions and 3 genes.
The model file names no subsystems; reactions are grouped by the subsystem or pathway that their identifiers have in BiGG, VMH, KEGG or MetaCyc, so a group may be only a fragment of its pathway.

- Reduced FMN + O2 + Taurine => Aminoacetaldehyde + FMN + H+ + H2O + Sulfite in the cytosol. FMNH2 dependent monooxygenase, encoded by AYW78_RS08930.
- H2O + Bimane conjugated mycothiol (mtb) => 1D-myo-inositol 2-deoxy-D-glucopyranoside + Acetyl-cystine-bimane in the cytosol. MSHAMID, encoded by WP_081656733.1.
- Acetyl-CoA + Cys-1D-myo-inositol 2-deoxy-D-glucopyranoside => CoA + Mycothiol (reduced) in the cytosol. Mycothiol synthase, encoded by WP_081656855.1.

Genes: AYW78_RS08930, WP_081656733.1, WP_081656855.1